Organism: Caulobacter vibrioides CB15. Proteins placed by automatic annotation (unreviewed entries).

Sub-pathway: CoA from (R)-pantothenate
Step 3 of 5: phosphopantothenoylcysteine decarboxylase (EC 4.1.1.36); phosphopantothenate--cysteine ligase (CTP) (EC 6.3.2.5). Genes: coaBC (CC_3712, Q9A254)
  N-[(R)-4-phosphopantothenoyl]-L-cysteine + H(+) = (R)-4'-phosphopantetheine + CO2 [RHEA:16793]
  (R)-4'-phosphopantothenate + L-cysteine + CTP = N-[(R)-4-phosphopantothenoyl]-L-cysteine + CMP + diphosphate + H(+) [RHEA:19397]

Pathway: coenzyme A biosynthesis (cofactor biosynthesis) in Caulobacter vibrioides CB15.
